L-leucine biosynthesis in Solilutibacter tolerans

Class: Amino-acid biosynthesis. Proteins placed by automatic annotation (unreviewed entries).

Sub-pathway: L-leucine from 3-methyl-2-oxobutanoate
Step 4 of 4: branched-chain-amino-acid transaminase (EC 2.6.1.42). Genes: ilvE (SAMN05421546_1586, A0A1N6U8V4)
  L-isoleucine + 2-oxoglutarate = (S)-3-methyl-2-oxopentanoate + L-glutamate [RHEA:24801]
  L-leucine + 2-oxoglutarate = 4-methyl-2-oxopentanoate + L-glutamate [RHEA:18321]
  L-valine + 2-oxoglutarate = 3-methyl-2-oxobutanoate + L-glutamate [RHEA:24813]
